L-histidine biosynthesis in Leptotrichia trevisanii

Class: Amino-acid biosynthesis. Proteins placed by automatic annotation (unreviewed entries).

Sub-pathway: L-histidine from 5-phospho-alpha-D-ribose 1-diphosphate
Step 1 of 9: ATP phosphoribosyltransferase (EC 2.4.2.17). Genes: hisG (JMUB3870_1467, A0A510K132)
  1-(5-phospho-beta-D-ribosyl)-ATP + diphosphate = 5-phospho-alpha-D-ribose 1-diphosphate + ATP [RHEA:18473]
Step 3 of 9: phosphoribosyl-AMP cyclohydrolase (EC 3.5.4.19); phosphoribosyl-ATP diphosphatase (EC 3.6.1.31). Genes: hisI (JMUB3870_1430, A0A510K3J0)
  1-(5-phospho-beta-D-ribosyl)-5'-AMP + H2O = 1-(5-phospho-beta-D-ribosyl)-5-[(5-phospho-beta-D-ribosylamino)methylideneamino]imidazole-4-carboxamide [RHEA:20049]
  1-(5-phospho-beta-D-ribosyl)-ATP + H2O = 1-(5-phospho-beta-D-ribosyl)-5'-AMP + diphosphate + H(+) [RHEA:22828]
Step 4 of 9: 1-(5-phosphoribosyl)-5-[(5-phosphoribosylamino)methylideneamino]imidazole-4-carboxamide isomerase (EC 5.3.1.16). Genes: hisA (JMUB3870_1427, A0A510K0Z0)
  1-(5-phospho-beta-D-ribosyl)-5-[(5-phospho-beta-D-ribosylamino)methylideneamino]imidazole-4-carboxamide = 5-[(5-phospho-1-deoxy-D-ribulos-1-ylimino)methylamino]-1-(5-phospho-beta-D-ribosyl)imidazole-4-carboxamide [RHEA:15469]
Step 5 of 9: imidazole glycerol-phosphate synthase (EC 4.3.2.10). Genes: JMUB3870_1428 (A0A510K0X8)
  5-[(5-phospho-1-deoxy-D-ribulos-1-ylimino)methylamino]-1-(5-phospho-beta-D-ribosyl)imidazole-4-carboxamide + L-glutamine = D-erythro-1-(imidazol-4-yl)glycerol 3-phosphate + 5-amino-1-(5-phospho-beta-D-ribosyl)imidazole-4-carboxamide + L-glutamate + H(+) [RHEA:24793]
Step 5 of 9: imidazole glycerol-phosphate synthase (EC 4.3.2.10); glutaminase (EC 3.5.1.2). Genes: hisH (JMUB3870_1425, A0A510K133)
  5-[(5-phospho-1-deoxy-D-ribulos-1-ylimino)methylamino]-1-(5-phospho-beta-D-ribosyl)imidazole-4-carboxamide + L-glutamine = D-erythro-1-(imidazol-4-yl)glycerol 3-phosphate + 5-amino-1-(5-phospho-beta-D-ribosyl)imidazole-4-carboxamide + L-glutamate + H(+) [RHEA:24793]
  L-glutamine + H2O = L-glutamate + NH4(+) [RHEA:15889]
Step 6 of 9: imidazoleglycerol-phosphate dehydratase (EC 4.2.1.19). Genes: hisB (JMUB3870_1461, A0A510K145)
  D-erythro-1-(imidazol-4-yl)glycerol 3-phosphate = 3-(imidazol-4-yl)-2-oxopropyl phosphate + H2O [RHEA:11040]
Step 7 of 9: histidinol-phosphate transaminase (EC 2.6.1.9). Genes: hisC (JMUB3870_1463, A0A510K1H6)
  L-histidinol phosphate + 2-oxoglutarate = 3-(imidazol-4-yl)-2-oxopropyl phosphate + L-glutamate [RHEA:23744]
Step 8 of 9: histidinol-phosphatase (EC 3.1.3.15). Genes: JMUB3870_1433 (A0A510K1E1), JMUB3870_1583 (A0A510K1V5), JMUB3870_1742 (A0A510K1X3)
  L-histidinol phosphate + H2O = L-histidinol + phosphate [RHEA:14465]
Step 9 of 9: histidinol dehydrogenase (EC 1.1.1.23). Genes: hisD (JMUB3870_1466, A0A510K293)
  L-histidinol + 2 NAD(+) + H2O = L-histidine + 2 NADH + 3 H(+) [RHEA:20641]
